Methylglyoxal Metabolism in Melaminivora alkalimesophila CY1
Subsystem of EMBL GEMs Melaminivora alkalimesophila CY1, a genome-scale metabolic model of Melaminivora alkalimesophila CY1. It holds 5 reactions and 4 genes.
The model file names no subsystems; reactions are grouped by the subsystem or pathway that their identifiers have in BiGG, VMH, KEGG or MetaCyc, so a group may be only a fragment of its pathway.

1. Methylglyoxal synthase (MGSA), EC 4.2.3.3
   Dihydroxyacetone phosphate → Methylglyoxal + Phosphate  (cytosol)
   Genes: none (spontaneous)

2. Aldose reductase (methylglyoxal) (ALR2), EC 1.1.1.-
   H+ + Methylglyoxal + NADPH → Acetol + NADP+  (cytosol)
   Genes: WP_019375309.1

3. L-Lactaldehyde:NADP+ 1-oxidoreductase (LALDO3), EC 1.2.1.49
   H+ + Methylglyoxal + NADPH → L-Lactaldehyde + NADP+  (cytosol)

4. Lactoylglutathione lyase (LGTHL), EC 4.4.1.5
   Reduced glutathione + Methylglyoxal → (R)-S-Lactoylglutathione  (cytosol)
   Genes: WP_019374671.1 or WP_040436970.1

5. Hydroxyacylglutathione hydrolase (GLYOX), EC 3.1.2.6
   H2O + (R)-S-Lactoylglutathione → Reduced glutathione + H+ + D-Lactate  (cytosol)
   Genes: WP_040437165.1

Genes: WP_019375309.1, WP_040437165.1, WP_019374671.1, WP_040436970.1